Protein modification > glycosylation > N-linked glycosylation > complex N-glycan maturation > class-I alpha-mannosidase I
Punica granatum, MapMan bin assignment (PLAZA 5.0)

Identifier: 18.1.1.6.3
Parent bin: Protein modification > glycosylation > N-linked glycosylation > complex N-glycan maturation

Genes assigned to this bin (2):
- PGR142G3221
- PGR102G2120
